Organism: Amblyomma aureolatum. Proteins placed by automatic annotation (unreviewed entries).

Member: non-specific serine/threonine protein kinase (EC 2.7.11.1). Genes: A0A1E1X5P6
  L-seryl-[protein] + ATP = O-phospho-L-seryl-[protein] + ADP + H(+) [RHEA:17989]
  L-threonyl-[protein] + ATP = O-phospho-L-threonyl-[protein] + ADP + H(+) [RHEA:46608]
Other members. Genes: A0A1E1WW31, A0A1E1WX06, A0A1E1WZH0, A0A1E1X1V0, A0A1E1X2T3, A0A1E1X320, A0A1E1X3C4, A0A1E1X3D9, A0A1E1X3G9, A0A1E1X3S9, A0A1E1X482, A0A1E1X4F9, A0A1E1X4M8, A0A1E1X4Z5, A0A1E1X5M2, A0A1E1X608, A0A1E1X648, A0A1E1X651, A0A1E1X702, A0A1E1X7X5, A0A1E1XA05, A0A1E1XA23, A0A1E1XB16, A0A1E1XBL2, A0A1E1XC07, A0A1E1XDP1, A0A1E1XDX1, A0A1E1XDY5, A0A1E1XEJ6, A0A1E1XEW3, A0A1E1XEZ1, A0A1E1XFB5, A0A1E1XFW5, A0A1E1XGP9, A0A1E1XGR1, A0A1E1XHS7, A0A1E1XIB4

Pathway: protein ubiquitination (protein modification) in Amblyomma aureolatum.
